Phosphatidylserine biosynthesis in Acromyrmex heyeri

Class: Phospholipid metabolism. Proteins placed by automatic annotation (unreviewed entries).

Member: L-serine-phosphatidylethanolamine phosphatidyltransferase (EC 2.7.8.29). Genes: Ptdss1 (G6Z77_0015171, A0A836JVH8)
  a 1,2-diacyl-sn-glycero-3-phosphoethanolamine + L-serine = a 1,2-diacyl-sn-glycero-3-phospho-L-serine + ethanolamine [RHEA:27606]
